One subsystem of Gut microbiome atlas model msp_0569, a genome-scale metabolic model of Anaerotruncus sp. CAG:528 (metagenomic species pangenome msp_0569): 11 reactions.
The model file names no subsystems; reactions are grouped by the subsystem or pathway that their identifiers have in BiGG, VMH, KEGG or MetaCyc, so a group may be only a fragment of its pathway.

1. Malonyl-CoA:pyruvate carboxyltransferase, EC 2.1.3.1
   Pyruvate + Malonyl-CoA <=> Acetyl-CoA + Oxaloacetate  (cytosol)

2. 2-Hydroxybutyrate:NAD+ oxidoreductase, EC 1.1.1.27
   NADH + H+ + 2-Oxobutyrate => NAD + 2-Hydroxybutyrate  (cytosol)

3. Glycerone-phosphate phospho-lyase, EC 4.2.3.3
   Glycerone-phosphate => Phosphate + H+ + 2-Oxopropanal  (cytosol)

4. Propane-1,2-diol:NAD+ oxidoreductase, EC 1.1.1.77
   NADH + H+ + L-Lactaldehyde => NAD + 1,2-Propanediol  (cytosol)

5. Propane-1,2-diol hydro-lyase, EC 4.2.1.28
   1,2-Propanediol => H2O + Propanal  (cytosol)

6. Propane-1,3-diol:NAD+ 1-oxidoreductase, EC 1.1.1.202
   NADH + H+ + Propanal => NAD + Optal  (cytosol)

7. Acetyl-CoA:formate C-acetyltransferase, EC 2.3.1.54
   CoA + 2-Oxobutyrate => Formate + Propionyl-CoA  (cytosol)

8. acetyl-CoA:phosphate acetyltransferase, EC 2.3.1.8
   Phosphate + H+ + Propionyl-CoA <=> CoA + Propionyl phosphate  (cytosol)

9. ATP:acetate phosphotransferase, EC 2.7.2.1, 2.7.2.15
   ADP + Propionyl phosphate => ATP + H+ + Propionate  (cytosol)

10. Propanoyl-CoA:(acceptor) 2,3-oxidoreductase, EC 1.3.99.3
   Propionyl-CoA + Electron-transferring flavoprotein <=> Acrylyl-CoA + Reduced electron-transferring flavoprotein  (cytosol)

11. 2-oxobutanoate:ferredoxin 2-oxidoreductase (CoA-propanoylating), EC 1.2.7.1, 1.2.7.2
   CoA + 2-Oxobutyrate + 2 Oxidizedferredoxin <=> CO2 + 2 H+ + Propionyl-CoA + 2 Reducedferredoxin  (cytosol)

Subsystem: Propanoate metabolism